Organism: Filimonas effusa. Proteins placed by automatic annotation (unreviewed entries).

Member: thymidylate synthase (EC 2.1.1.45). Genes: thyA (ESB13_23515, A0A4Q1D104)
  dUMP + (6R)-5,10-methylene-5,6,7,8-tetrahydrofolate = 7,8-dihydrofolate + dTMP [RHEA:12104]

Pathway: dTTP biosynthesis (pyrimidine metabolism) in Filimonas effusa.
